Pathway: Various types of N-glycan biosynthesis - Drosophila simulans
KEGG pathway dsi00513
Organism: Drosophila simulans (Eukaryotes > Animals > Insects > Diptera)
The steps and any description are KEGG's general ones. This genome's genes are matched to them by orthology.
Class: Metabolism > Glycan biosynthesis and metabolism

[Reactions]
* (Glc)3 (GlcNAc)2 (Man)9 (PP-Dol)1 + Protein asparagine => Dolichyl diphosphate + (Glc)3 (GlcNAc)2 (Man)9 (Asn)1. Protein asparagine + G00008 <=> Dolichyl diphosphate + G00009 (R05976, EC 2.4.99.18). Catalysed by dolichyl-diphosphooligosaccharide---protein glycosyltransferase: Dsim_GD18237 (Dsimw501_GD18237), Dsim_GD24643 (Dsimw501_GD24643); dolichyl-diphosphooligosaccharide---protein glycosyltransferase subunit 1 (ribophorin I): Dsim_GD22265 (Dsimw501_GD22265); dolichyl-diphosphooligosaccharide---protein glycosyltransferase subunit 2 (ribophorin II): Dsim_GD25442 (Dsimw501_GD25442); dolichyl-diphosphooligosaccharide---protein glycosyltransferase subunit DAD1/OST2: Dsim_GD22410 (Dsimw501_GD22410); dolichyl-diphosphooligosaccharide---protein glycosyltransferase subunit DDOST/WBP1: Dsim_GD16081 (Dsimw501_GD16081); dolichyl-diphosphooligosaccharide---protein glycosyltransferase subunit MAGT1/TUSC3: Dsim_GD22422 (Dsimw501_GD22422); oligosaccharyltransferase complex subunit OSTC: Dsim_GD22760 (Dsimw501_GD22760); transmembrane protein 258: Dsim_GD12439 (Dsimw501_GD12439).
* (GlcNAc)2 (Man)9 (Asn)1 => (GlcNAc)2 (Man)8 (Asn)1. H2O + G00011 <=> D-Mannose + G10694 (R06722, EC 3.2.1.209). Catalysed by endoplasmic reticulum Man9GlcNAc2 1,2-alpha-mannosidase: Dsim_GD17996 (Dsimw501_GD17996).
* (GlcNAc)2 (Man)8 (Asn)1 => (GlcNAc)2 (Man)5 (Asn)1. G10694 + 3 H2O <=> G00012 + 3 D-Mannose (R12479, EC 3.2.1.113). Catalysed by mannosyl-oligosaccharide alpha-1,2-mannosidase: Dsim_GD17544 (Dsimw501_GD17544), Dsim_GD24646 (Dsimw501_GD24646).
* (GlcNAc)2 (Man)5 (Asn)1 => (GlcNAc)3 (Man)5 (Asn)1. UDP-N-acetyl-D-glucosamine + G00012 <=> UDP + G00013 (R05983, EC 2.4.1.101). Catalysed by alpha-1,3-mannosyl-glycoprotein beta-1,2-N-acetylglucosaminyltransferase: Dsim_GD25269 (Dsimw501_GD25269).
* (GlcNAc)3 (Man)5 (Asn)1 => (GlcNAc)3 (Man)3 (Asn)1. G00013 + 2 H2O <=> G00014 + 2 alpha-D-Mannose (R05984, EC 3.2.1.114). Catalysed by alpha-mannosidase II: Dsim_GD18615 (Dsimw501_GD18615).
* (GlcNAc)3 (Man)3 (Asn)1 => (GlcNAc)4 (Man)3 (Asn)1. UDP-N-acetyl-D-glucosamine + G00014 <=> UDP + G00015 (R05985, EC 2.4.1.143). Catalysed by alpha-1,6-mannosyl-glycoprotein beta-1,2-N-acetylglucosaminyltransferase: Dsim_GD17443 (Dsimw501_GD17443).
* (GlcNAc)4 (Man)3 (Asn)1 => Core fucose. GDP-L-fucose + G00015 <=> GDP + Core fucose (R05988, EC 2.4.1.68). Catalysed by glycoprotein 6-alpha-L-fucosyltransferase: Dsim_GD15979 (Dsimw501_GD15979).
* (GlcNAc)4 (Man)3 (Xyl)1 (Asn)1 => (GlcNAc)4 (LFuc)1 (Man)3 (Xyl)1 (Asn)1. GDP-L-fucose + G00179 <=> GDP + G13056 (R09318, EC 2.4.1.214). Catalysed by glycoprotein 3-alpha-L-fucosyltransferase: Dsim_GD14528 (Dsimw501_GD14528).
* (GlcNAc)3 (Man)3 (Asn)1 => (GlcNAc)3 (LFuc)1 (Man)3 (Asn)1. GDP-L-fucose + G00014 <=> GDP + G10770 (R09319, EC 2.4.1.68). Catalysed by glycoprotein 6-alpha-L-fucosyltransferase: Dsim_GD15979.
* (Gal)1 (GlcNAc)3 (LFuc)1 (Man)3 (Asn)1 => (Gal)1 (GlcNAc)2 (LFuc)1 (Man)3 (Asn)1. G13057 + H2O <=> N-Acetyl-D-glucosamine + G13058 (R09323, EC 3.2.1.52). Catalysed by hexosaminidase: Dsim_GD19213 (Dsimw501_GD19213).
* (Gal)1 (GlcNAc)2 (LFuc)1 (Man)3 (Asn)1 => (Gal)1 (GlcNAc)2 (LFuc)2 (Man)3 (Asn)1. GDP-L-fucose + G13058 <=> GDP + G13059 (R09324, EC 2.4.1.-). Catalysed by alpha-1,3-fucosyltransferase: Dsim_GD24709 (Dsimw501_GD24709).
* (GlcNAc)3 (LFuc)1 (Man)3 (Asn)1 => (GlcNAc)3 (LFuc)2 (Man)3. GDP-L-fucose + G10770 <=> GDP + G05477 (R11318, EC 2.4.1.214). Catalysed by glycoprotein 3-alpha-L-fucosyltransferase: Dsim_GD14528.
* (GlcNAc)3 (LFuc)2 (Man)3 => (GlcNAc)2 (LFuc)2 (Man)3 (Asn)1. G05477 + H2O <=> G10920 + N-Acetyl-D-glucosamine (R11317, EC 3.2.1.52). Catalysed by beta-hexosaminidase Fdl: Dsim_GD25835 (Dsimw501_GD25835).
* UDP-N-acetyl-D-glucosamine + N-Acetyl-D-glucosaminyldiphosphodolichol <=> UDP + N,N'-Chitobiosyldiphosphodolichol (R05970, EC 2.4.1.141). Catalysed by beta-1,4-N-acetylglucosaminyltransferase: Dsim_GD17960 (Dsimw501_GD17960); beta-1,4-N-acetylglucosaminyltransferase: Dsim_GD24820 (Dsimw501_GD24820).
* GDP-D-mannose + N,N'-Chitobiosyldiphosphodolichol <=> GDP + G00003 (R05972, EC 2.4.1.142). Catalysed by beta-1,4-mannosyltransferase: Dsim_GD20206 (Dsimw501_GD20206).
* GDP-D-mannose + G00003 <=> GDP + G00004 (R05973, EC 2.4.1.132). Catalysed by alpha-1,3/alpha-1,6-mannosyltransferase: Dsim_GD13727 (Dsimw501_GD13727).
* UDP-N-acetyl-D-glucosamine + G00015 <=> UDP + G00020 (R05987, EC 2.4.1.145). Catalysed by alpha-1,3-mannosylglycoprotein beta-1,4-N-acetylglucosaminyltransferase A/B: Dsim_GD12602 (Dsimw501_GD12602), Dsim_GD14502 (Dsimw501_GD14502).
* G00005 + GDP-D-mannose <=> G10526 + GDP (R06127, EC 2.4.1.131). Catalysed by alpha-1,2-mannosyltransferase: Dsim_GD14979 (Dsimw501_GD14979).
* G10526 + GDP-D-mannose <=> G00006 + GDP (R06128, EC 2.4.1.131). Catalysed by alpha-1,2-mannosyltransferase: Dsim_GD14979.
* GDP-D-mannose + G00004 <=> GDP + G00005 (R06238, EC 2.4.1.257). Catalysed by alpha-1,3/alpha-1,6-mannosyltransferase: Dsim_GD13727.
* Dolichyl phosphate D-mannose + G00006 <=> Dolichyl phosphate + G10595 (R06258, EC 2.4.1.258). Catalysed by alpha-1,3-mannosyltransferase: Dsim_GD25022 (Dsimw501_GD25022).
* Dolichyl phosphate D-mannose + G10596 <=> Dolichyl phosphate + G10597 (R06260, EC 2.4.1.260). Catalysed by alpha-1,6-mannosyltransferase: Dsim_GD18643 (Dsimw501_GD18643).
* Dolichyl phosphate D-mannose + G10597 <=> Dolichyl phosphate + G00007 (R06261, EC 2.4.1.261). Catalysed by alpha-1,2-mannosyltransferase: Dsim_GD21188 (Dsimw501_GD21188).

[Interactions and regulation (reference wiring, genes placed by orthology)]
* Dsim_GD17996 is linked to Dsim_GD17544/Dsim_GD24646 (relation type not given).
* Dsim_GD17544/Dsim_GD24646 is linked to Dsim_GD25269 (relation type not given).
* Dsim_GD25269 is linked to Dsim_GD18615 (relation type not given).
* Dsim_GD18615 is linked to Dsim_GD17443 (relation type not given).
* Dsim_GD14528 is linked to Dsim_GD16914/Dsim_GD13835 (relation type not given).

[Other genes on the map]
* Dsim_GD16914 (Dsimw501_GD16914): uncharacterized protein [K12373; EC 3.2.1.52]
* Dsim_GD13835 (Dsimw501_GD13835): uncharacterized protein, isoform A [K12373; EC 3.2.1.52]

[Modules complete in this genome]
* N-glycosylation by oligosaccharyltransferase (M00072)
